Organism: Frigoriglobus tundricola. Proteins placed by automatic annotation (unreviewed entries).

Member: cysteine desulfurase (EC 2.8.1.7). Genes: iscS (FTUN_7685, A0A6M5Z3F2)
  (sulfur carrier)-H + L-cysteine = (sulfur carrier)-SH + L-alanine [RHEA:43892]

Pathway: iron-sulfur cluster biosynthesis (cofactor biosynthesis) in Frigoriglobus tundricola.
